Pathway: Benzoate degradation - Candidatus Planktophila dulcis
KEGG pathway plak00362
Organism: Candidatus Planktophila dulcis (Prokaryotes > Bacteria > Actinomycetota > Planktophila)
Projected from a reference pathway through KEGG orthologs, so not all of it need apply to this organism.
Class: Metabolism > Xenobiotics biodegradation and metabolism

## Reactions
  3-Oxoadipyl-CoA => Succinyl-CoA + Acetyl-CoA. Succinyl-CoA + Acetyl-CoA <=> CoA + 3-Oxoadipyl-CoA (R00829, EC 2.3.1.16). Catalysed by acetyl-CoA acyltransferase: A1s21155_04170.
  3-Oxopimeloyl-CoA => Glutaryl-CoA. 3-Oxopimeloyl-CoA + CoA <=> Glutaryl-CoA + Acetyl-CoA (R05586, EC 2.3.1.16). Catalysed by acetyl-CoA acyltransferase: A1s21155_04170.
  Acetoacetyl-CoA => Acetyl-CoA. 2 Acetyl-CoA <=> CoA + Acetoacetyl-CoA (R00238, EC 2.3.1.16). Catalysed by acetyl-CoA acyltransferase: A1s21155_04170.
